Organism: Miscanthus sinensis
Source: MapMan bin assignment (PLAZA 5.0)

Genes assigned to this bin (4):
Misin01G237500, Misin02G237900, Misin02G392500, MisinT485100

MapMan bin: Multi-process regulation > calcium-dependent signalling > SnRK2-interacting calcium sensor activities > SCS-clade calcium sensor
Identifier: 27.7.3.1
Parent bin: Multi-process regulation > calcium-dependent signalling > SnRK2-interacting calcium sensor activities
